# Coenzyme metabolism > tetrahydrofolate metabolism > dihydrofolate reductase

Organism: Zea mays
Source: MapMan bin assignment (PLAZA 5.0)

Genes assigned to this bin (4):
LOC100286018 LOC103644908 LOC541707 Zm00001eb179980

Identifier: 7.5.5
Parent bin: Coenzyme metabolism > tetrahydrofolate metabolism
